Pathway: Glycosylphosphatidylinositol (GPI)-anchor biosynthesis - Triplophysa rosa
KEGG pathway tros00563
Organism: Triplophysa rosa (Eukaryotes > Animals > Fishes > Cypriniformes)
Derived from the reference map by orthology, which does not show that the pathway is active here.
Class: Metabolism > Glycan biosynthesis and metabolism

Cell surface proteins can be attached to the cell membrane via the glycolipid structure called glycosylphosphatidylinositol (GPI) anchor. Hundreds of GPI-anchored proteins have been identified in many eukaryotes ranging from protozoa and fungi to mammals. All protein-linked GPI anchors share a common core structure, characterized by the substructure Man (a1-4) GlcN (a1-6) myo-inositol-1P-lipid. Biosynthesis of GPI anchors proceeds in three stages: (i) preassembly of a GPI precursor in the ER membrane, (ii) attachment of the GPI to the C-terminus of a newly synthesized protein in the lumen of the ER, and (iii) lipid remodeling and/or carbohydrate side-chain modifications in the ER and the Golgi. Defects of GPI anchor biosynthesis gene result in a genetic disorder, paroxysmal nocturnal hemoglobinuria.

## GPI-anchor remodeling (module M00983, complete in this genome)
1) C22970 => C22971. C22970 + H2O <=> C22971 + Hexadecanoic acid (R13398, EC 3.-.-.-). Catalysed by GPI inositol-deacylase: pgap1 (130555653).
2) C22971 => C22963. C22971 + H2O <=> C22963 + Ethanolamine phosphate (R13399, EC 3.1.-.-). Catalysed by ethanolamine phosphate phosphodiesterase: mppe1 (130550637).
3) C22963 => C22964. C22963 + H2O <=> C22964 + Unsaturated fatty acid (R13394, EC 3.1.1.-). Catalysed by post-GPI attachment to proteins factor 3: pgap3 (130569319).
4) C22964 => C22965. C22964 + Stearoyl-CoA <=> C22965 + CoA (R13396, EC 2.3.1.-). Catalysed by post-GPI attachment to proteins factor 2: pgap2 (130570691).

## GPI-anchor biosynthesis, core oligosaccharide (module M00065, partly present)
1) 1-Phosphatidyl-D-myo-inositol => (GlcNAc)1 (Ino-P)1. UDP-N-acetyl-D-glucosamine + 1-Phosphatidyl-D-myo-inositol <=> UDP + G00143 (R05916, EC 2.4.1.198). Catalysed by phosphatidylinositol N-acetylglucosaminyltransferase subunit A: piga (130555660); phosphatidylinositol N-acetylglucosaminyltransferase subunit H: pigh (130565884); phosphatidylinositol N-acetylglucosaminyltransferase subunit C: pigc (130565796); phosphatidylinositol N-acetylglucosaminyltransferase subunit Q: pigq (130561496); phosphatidylinositol N-acetylglucosaminyltransferase subunit P: pigp (130545869); dolichol phosphate-mannose biosynthesis regulatory protein: dpm2 (130570102).
2) (GlcNAc)1 (Ino-P)1 => (GlcN)1 (Ino-P)1. G00143 + H2O <=> G00144 + Acetate (R05917, EC 3.5.1.89). Catalysed by N-acetylglucosaminylphosphatidylinositol deacetylase: pigl (130568533).
3) (GlcN)1 (Ino-P)1 => (GlcN)1 (Ino(acyl)-P)1. Reaction R05918. No gene is listed for this step.
4) (GlcN)1 (Ino(acyl)-P)1 => (GlcN)1 (Ino(acyl)-P)1 (Man)1. Dolichyl phosphate D-mannose + G00145 <=> Dolichyl phosphate + G00146 (R05919, EC 2.4.1.-). Catalysed by GPI mannosyltransferase 1 subunit M: pigm (130549821); GPI mannosyltransferase 1 subunit X: pigx (130549136).
5) (GlcN)1 (Ino(acyl)-P)1 (Man)1 <=> (GlcN)1 (Ino(acyl)-P)1 (Man)2. G00146 + Dolichyl phosphate D-mannose <=> G13128 + Dolichyl phosphate (R12350, EC 2.4.1.-). Catalysed by GPI mannosyltransferase 2: pigv (130558014).
6) (GlcN)1 (Ino(acyl)-P)1 (Man)2 <=> (GlcN)1 (Ino(acyl)-P)1 (Man)2 (EtN)1 (P)1. G13128 + Phosphatidylethanolamine <=> G00148 + 1,2-Diacyl-sn-glycerol (R12351, EC 2.7.-.-). Catalysed by GPI ethanolamine phosphate transferase 1: pign (130547143).
7) (GlcN)1 (Ino(acyl)-P)1 (Man)2 (EtN)1 (P)1 => (GlcN)1 (Ino(acyl)-P)1 (Man)3 (EtN)1 (P)1. Dolichyl phosphate D-mannose + G00148 <=> Dolichyl phosphate + G00149 (R05922, EC 2.4.1.-). Catalysed by GPI mannosyltransferase 3: pigb (130563314).
8) (GlcN)1 (Ino(acyl)-P)1 (Man)3 (EtN)1 (P)1 => (GlcN)1 (Ino(acyl)-P)1 (Man)3 (EtN)2 (P)2. Phosphatidylethanolamine + G00149 <=> 1,2-Diacyl-sn-glycerol + G13044 (R08107, EC 2.7.-.-). Catalysed by GPI ethanolamine phosphate transferase 2/3 subunit F: pigf (130568828); GPI ethanolamine phosphate transferase 3 subunit O: pigo (130546419).
9) (GlcN)1 (Ino(acyl)-P)1 (Man)3 (EtN)2 (P)2 => (GlcN)1 (Ino(acyl)-P)1 (Man)3 (EtN)3 (P)3. Phosphatidylethanolamine + G13044 <=> 1,2-Diacyl-sn-glycerol + G13152 (R12702, EC 2.7.-.-). Catalysed by GPI ethanolamine phosphate transferase 2/3 subunit F: pigf; ethanolamine phosphate transferase 2 subunit G: pigg (130563431).

## Further reactions
- (GlcN)1 (Ino(acyl)-P)1 (Man)4 (EtN)1 (P)1 + Phosphatidylethanolamine => (GlcN)1 (Ino(acyl)-P)1 (Man)4 (EtN)2 (P)2. Phosphatidylethanolamine + G00140 <=> 1,2-Diacyl-sn-glycerol + G00141 (R05923, EC 2.7.-.-). Catalysed by GPI ethanolamine phosphate transferase 2/3 subunit F: pigf; GPI ethanolamine phosphate transferase 3 subunit O: pigo.
- (GlcN)1 (Ino(acyl)-P)1 (Man)4 (EtN)2 (P)2 + Phosphatidylethanolamine => (GlcN)1 (Ino(acyl)-P)1 (Man)4 (EtN)3 (P)3. Phosphatidylethanolamine + G00141 <=> 1,2-Diacyl-sn-glycerol + G00151 (R05924, EC 2.7.-.-). Catalysed by GPI ethanolamine phosphate transferase 2/3 subunit F: pigf; ethanolamine phosphate transferase 2 subunit G: pigg.
- C22972 => Hexadecanoic acid + C22966. C22972 + H2O <=> C22966 + Hexadecanoic acid (R12687, EC 3.-.-.-). Catalysed by GPI inositol-deacylase: pgap1.
- C22966 => C22967. C22966 + H2O <=> C22967 + Unsaturated fatty acid (R13395, EC 3.1.1.-). Catalysed by post-GPI attachment to proteins factor 3: pgap3.
- (GlcN)1 (Man)3 (EtN)2 (P)2 (protein)1 (Ino-P)1 => (GalNAc)1 (GlcN)1 (Man)3 (EtN)2 (P)2 (protein)1 (Ino-P)1. UDP-N-acetyl-D-galactosamine + G13046 <=> UDP + G13350 (R13390). Catalysed by post-GPI attachment to proteins factor 4: pgap4 (130571230).
- (GalNAc)1 (GlcN)1 (Man)3 (EtN)2 (P)2 (protein)1 (Ino-P)1 => (Gal)1 (GalNAc)1 (GlcN)1 (Man)3 (EtN)2 (P)2 (protein)1 (Ino-P)1. UDP-D-galactose + G13350 <=> UDP + G13351 (R13391, EC 2.4.1.62). Catalysed by ganglioside galactosyltransferase: b3galt4 (130567602).

## Other genes on the map
- gpaa1 (130554349): GPI-anchor transamidase subunit GAA1 [K05289]
- pigk (130554873): GPI-anchor transamidase subunit K [K05290]
- pigs (130570036): GPI-anchor transamidase subunit S [K05291]
- pigt (130551214): GPI-anchor transamidase subunit T [K05292]
- pigu (130557087): GPI-anchor transamidase subunit U [K05293]

## Modules complete in this genome
- GPI-anchor remodeling (M00983)
